Organism: Enemella dayhoffiae. Proteins placed by automatic annotation (unreviewed entries).

Sub-pathway: alpha-ribazole from 5,6-dimethylbenzimidazole
Step 1 of 2: nicotinate-nucleotide--dimethylbenzimidazole phosphoribosyltransferase (EC 2.4.2.21). Genes: cobT (CGZ93_01655, A0A255HBZ7)
  5,6-dimethylbenzimidazole + nicotinate beta-D-ribonucleotide = alpha-ribazole 5'-phosphate + nicotinate + H(+) [RHEA:11196]

Pathway: alpha-ribazole biosynthesis (nucleoside biosynthesis) in Enemella dayhoffiae.
